Pathway: Inositol phosphate metabolism - Cellulomonas xiejunii
KEGG pathway cxie00562
Organism: Cellulomonas xiejunii (Prokaryotes > Bacteria > Actinomycetota > Cellulomonas)
Projected from a reference pathway through KEGG orthologs, so not all of it need apply to this organism.
Class: Metabolism > Carbohydrate metabolism

## Reactions
* 1D-myo-Inositol 3-phosphate => myo-Inositol. 1D-myo-Inositol 3-phosphate + H2O <=> myo-Inositol + Orthophosphate (R01187, EC 3.1.3.25). Catalysed by myo-inositol-1(or 4)-monophosphatase: NP048_08455.
* Inositol 1-phosphate => myo-Inositol. Inositol 1-phosphate + H2O <=> myo-Inositol + Orthophosphate (R01185, EC 3.1.3.25). Catalysed by myo-inositol-1(or 4)-monophosphatase: NP048_08455.
* myo-Inositol <=> 2,4,6/3,5-Pentahydroxycyclohexanone. myo-Inositol + NAD+ <=> 2,4,6/3,5-Pentahydroxycyclohexanone + NADH + H+ (R01183, EC 1.1.1.18). Catalysed by myo-inositol 2-dehydrogenase / D-chiro-inositol 1-dehydrogenase: NP048_00875.
* Glycerone phosphate => D-Glyceraldehyde 3-phosphate. D-Glyceraldehyde 3-phosphate <=> Glycerone phosphate (R01015, EC 5.3.1.1). Catalysed by triosephosphate isomerase (TIM): tpiA (NP048_09860).
* 1D-myo-Inositol 3-phosphate => 1-Phosphatidyl-1D-myo-inositol 3-phosphate. 1D-myo-Inositol 3-phosphate + CDP-diacylglycerol <=> 1-Phosphatidyl-1D-myo-inositol 3-phosphate + CMP (R13328, EC 2.7.8.-). Catalysed by phosphatidylinositol phosphate synthase: NP048_09050.
* myo-Inositol 4-phosphate => myo-Inositol. myo-Inositol 4-phosphate + H2O <=> myo-Inositol + Orthophosphate (R01186, EC 3.1.3.25). Catalysed by myo-inositol-1(or 4)-monophosphatase: NP048_08455.
* D-Glucose 6-phosphate <=> 1D-myo-Inositol 3-phosphate (R07324, EC 5.5.1.4). Catalysed by myo-inositol-1-phosphate synthase: NP048_19155.
* 1D-chiro-Inositol <=> 1-Keto-D-chiro-inositol. 1D-chiro-Inositol + NAD+ <=> 1-Keto-D-chiro-inositol + NADH + H+ (R09951, EC 1.1.1.369). Catalysed by myo-inositol 2-dehydrogenase / D-chiro-inositol 1-dehydrogenase: NP048_00875.
